Organism: Zoysia japonica ssp. nagirizaki
Source: MapMan bin assignment (PLAZA 5.0)

Transporter (1):
Zjn_sc00069.1.g02830.1.sm.mkhc

MapMan bin: Phytohormone action > abscisic acid > transport
Identifier: 11.1.4
Parent bin: Phytohormone action > abscisic acid
Child terms with annotated genes: Phytohormone action > abscisic acid > transport > abscisic acid transporter (AIT) (1)
